Methanogenesis from CO(2) in Methanothermobacter tenebrarum

Class: One-carbon metabolism. Proteins placed by automatic annotation (unreviewed entries).

Sub-pathway: 5,10-methenyl-5,6,7,8-tetrahydromethanopterin from CO(2)
Step 1 of 3: formylmethanofuran dehydrogenase (EC 1.2.7.12). Genes: DPC56_07665 (A0A328P884)
  N-formylmethanofuran + 2 oxidized [2Fe-2S]-[ferredoxin] + H2O = methanofuran + 2 reduced [2Fe-2S]-[ferredoxin] + CO2 + H(+) [RHEA:19841]
Step 2 of 3: formylmethanofuran--tetrahydromethanopterin N-formyltransferase (EC 2.3.1.101). Genes: fhcD (DPC56_02310, A0A328PAF4)
  N-formylmethanofuran + 5,6,7,8-tetrahydromethanopterin + H(+) = N(5)-formyl-5,6,7,8-tetrahydromethanopterin + methanofuran [RHEA:18061]
Step 3 of 3: methenyltetrahydromethanopterin cyclohydrolase (EC 3.5.4.27). Genes: mch (DPC56_07410, A0A328PGN9)
  5,10-methenyl-5,6,7,8-tetrahydromethanopterin + H2O = N(5)-formyl-5,6,7,8-tetrahydromethanopterin + H(+) [RHEA:19053]

Sub-pathway: 5,10-methylene-5,6,7,8-tetrahydromethanopterin from 5,10-methenyl-5,6,7,8-tetrahydromethanopterin (coenzyme F420 route)
Step 1 of 1: methylenetetrahydromethanopterin dehydrogenase (EC 1.5.98.1). Genes: mtd (DPC56_05675, A0A328P8W8)
  5,10-methylenetetrahydromethanopterin + oxidized coenzyme F420-(gamma-L-Glu)(n) + 2 H(+) = 5,10-methenyl-5,6,7,8-tetrahydromethanopterin + reduced coenzyme F420-(gamma-L-Glu)(n) [RHEA:16721]

Sub-pathway: 5,10-methylene-5,6,7,8-tetrahydromethanopterin from 5,10-methenyl-5,6,7,8-tetrahydromethanopterin (hydrogen route)
Step 1 of 1: 5,10-methenyltetrahydromethanopterin hydrogenase (EC 1.12.98.2). Genes: hmd (DPC56_01720, A0A328PJM1)
  5,10-methenyl-5,6,7,8-tetrahydromethanopterin + H2 = 5,10-methylenetetrahydromethanopterin + H(+) [RHEA:20017]

Sub-pathway: methyl-coenzyme M from 5,10-methylene-5,6,7,8-tetrahydromethanopterin
Step 1 of 2: 5,10-methylenetetrahydromethanopterin reductase (EC 1.5.98.2). Genes: mer (DPC56_04215, A0A328PH29)
  5-methyl-5,6,7,8-tetrahydromethanopterin + oxidized coenzyme F420-(gamma-L-Glu)(n) + H(+) = 5,10-methylenetetrahydromethanopterin + reduced coenzyme F420-(gamma-L-Glu)(n) [RHEA:21144]
Step 2 of 2: tetrahydromethanopterin S-methyltransferase (EC 7.2.1.4). Genes: mtrA (DPC56_01805, A0A328PA09), mtrG (DPC56_01795, A0A328PA96), mtrC (DPC56_01815, A0A328PB50), mtrD (DPC56_01820, A0A328PCL1), mtrE (DPC56_01825, A0A328PE88), mtrF (DPC56_01800, A0A328PIJ7), mtrB (DPC56_01810, A0A328PJ15)
  5-methyl-5,6,7,8-tetrahydromethanopterin + coenzyme M + 2 Na(+)(in) = 5,6,7,8-tetrahydromethanopterin + methyl-coenzyme M + 2 Na(+)(out) [RHEA:53492]
